Organism: [Phormidium] sp. ETS-05, genome GCF_016446395.1 (Cyanobacteriota); 6 of 6 orthologous groups of one pathway present.

- GdhA, Glutamate dehydrogenase (COG0334; EC 1.4.1.2;EC 1.4.1.4): HEQ85_RS25670 (WP_199247480.1, 427 aa)
  L-glutamate + NAD(+) + H2O = 2-oxoglutarate + NH4(+) + NADH + H(+); L-glutamate + NADP(+) + H2O = 2-oxoglutarate + NH4(+) + NADPH + H(+)
- GlnA, Glutamine synthetase (COG0174; EC 6.3.1.2): HEQ85_RS08970 (WP_199249219.1, 472 aa)
  L-glutamate + NH4(+) + ATP = L-glutamine + ADP + phosphate + H(+)
- GltB1, Glutamate synthase domain 1 (COG0067; EC 1.4.1.13): HEQ85_RS01550 (WP_199248016.1, 1604 aa), HEQ85_RS14375 (WP_199245223.1, 1527 aa)
  2 L-glutamate + NADP(+) = L-glutamine + 2-oxoglutarate + NADPH + H(+)
- GltB2, Glutamate synthase domain 2 (COG0069; EC 1.4.1.13): HEQ85_RS01550 (WP_199248016.1, 1604 aa), HEQ85_RS14375 (WP_199245223.1, 1527 aa)
  2 L-glutamate + NADP(+) = L-glutamine + 2-oxoglutarate + NADPH + H(+)
- GltB3, Glutamate synthase domain 3 (COG0070; EC 1.4.1.13): HEQ85_RS01550 (WP_199248016.1, 1604 aa), HEQ85_RS14375 (WP_199245223.1, 1527 aa)
  2 L-glutamate + NADP(+) = L-glutamine + 2-oxoglutarate + NADPH + H(+)
- GltD, NADPH-dependent glutamate synthase small chain (COG0493; EC 1.4.1.13): HEQ85_RS14410 (WP_199245228.1, 494 aa)
  2 L-glutamate + NADP(+) = L-glutamine + 2-oxoglutarate + NADPH + H(+)

Pathway or system: Glutamine biosynthesis.
